Carbohydrates and related molecules in Acidovorax valerianellae DSM 16619
Subsystem of EMBL GEMs Acidovorax valerianellae DSM 16619, a genome-scale metabolic model of Acidovorax valerianellae DSM 16619. It holds 8 reactions and 4 genes.
The model file names no subsystems; reactions are grouped by the subsystem or pathway that their identifiers have in BiGG, VMH, KEGG or MetaCyc, so a group may be only a fragment of its pathway.

1. Aldehyde dehydrogenase  propanal  NAD (ALDD3)
   H2O + Nicotinamide adenine dinucleotide + Propanal → 2 H+ + Nicotinamide adenine dinucleotide - reduced + Propionate (n-C3:0)  (cytosol)
   Genes: WP_092740035.1

2. Aldehyde dehydrogenase  aminoacetaldehyde  NAD (ALDD31_1)
   H2O + Nicotinamide adenine dinucleotide + Aminoacetaldehyde → Glycine + H+ + Nicotinamide adenine dinucleotide - reduced  (cytosol)
   Genes: WP_092740035.1

3. Aldehyde dehydrogenase  hexanal  NAD (ALDD6), EC 1.2.1.3, 1.2.1.36, 1.2.1.48
   H2O + Nicotinamide adenine dinucleotide + Hexanal → 2 H+ + Hexanoate (n-C6:0) + Nicotinamide adenine dinucleotide - reduced  (cytosol)
   Genes: WP_092740035.1

4. Galactarate dehydratase (GALCTD_1), EC 4.2.1.42
   D Galactarate → H2O + 5 Dehydro 4 deoxy D glucarate  (cytosol)
   Genes: WP_092743884.1

5. 5 dehydro 4 deoxyglucarate aldolase (GLCRAL_1), EC 4.1.2.20
   5 Dehydro 4 deoxy D glucarate → Pyruvate + 2 Hydroxy 3 oxopropanoate  (cytosol)

6. 2 hydroxy 3 oxopropionate reductase  NAD (HOXPRx), EC 1.1.1, 1.1.1.60
   (R)-Glycerate + Nicotinamide adenine dinucleotide ⇌ H+ + Nicotinamide adenine dinucleotide - reduced + 2 Hydroxy 3 oxopropanoate  (cytosol)
   Genes: WP_092744848.1

7. Glucarate dehydratase (GLCRD_1), EC 4.2.1.40
   D-Glucarate → H2O + 5 Dehydro 4 deoxy D glucarate  (cytosol)
   Genes: WP_092739315.1

8. Methyl cis aconitase (MCA)
   2-Methylcitrate ⇌ Methylisocitrate  (cytosol)

Genes: WP_092740035.1, WP_092743884.1, WP_092739315.1, WP_092744848.1